Organism: Spirosoma agri. Proteins placed by automatic annotation (unreviewed entries).

Sub-pathway: pyridoxal 5'-phosphate from pyridoxine 5'-phosphate
Step 1 of 1: pyridoxal 5'-phosphate synthase (EC 1.4.3.5). Genes: pdxH (GK091_08550, A0A6M0IF90)
  pyridoxine 5'-phosphate + O2 = pyridoxal 5'-phosphate + H2O2 [RHEA:15149]
  pyridoxamine 5'-phosphate + O2 + H2O = pyridoxal 5'-phosphate + H2O2 + NH4(+) [RHEA:15817]

Pathway: pyridoxal 5'-phosphate salvage (cofactor metabolism) in Spirosoma agri.
